Organism: Komagataeibacter xylinus. Proteins placed by automatic annotation (unreviewed entries).

Sub-pathway: 7,8-dihydroneopterin triphosphate from GTP
Step 1 of 1: GTP cyclohydrolase I (EC 3.5.4.16). Genes: folE (CFR75_07125, A0A318PM75)
  GTP + H2O = 7,8-dihydroneopterin 3'-triphosphate + formate + H(+) [RHEA:17473]

Pathway: 7,8-dihydroneopterin triphosphate biosynthesis (cofactor biosynthesis) in Komagataeibacter xylinus.
